Pathway: Glycolysis / Gluconeogenesis - Nyctereutes procyonoides (raccoon dog)
KEGG pathway npo00010
Organism: Nyctereutes procyonoides (raccoon dog) (Eukaryotes > Animals > Mammals > Carnivora)
Derived from the reference map by orthology, which does not show that the pathway is active here.
Class: Metabolism > Carbohydrate metabolism

Glycolysis is the process of converting glucose into pyruvate and generating small amounts of ATP (energy) and NADH (reducing power). It is a central pathway that produces important precursor metabolites: six-carbon compounds of glucose-6P and fructose-6P and three-carbon compounds of glycerone-P, glyceraldehyde-3P, glycerate-3P, phosphoenolpyruvate, and pyruvate. Acetyl-CoA, another important precursor metabolite, is produced by oxidative decarboxylation of pyruvate. When the enzyme genes of this pathway are examined in completely sequenced genomes, the reaction steps of three-carbon compounds from glycerone-P to pyruvate form a conserved core module, which is found in almost all organisms and which sometimes contains operon structures in bacterial genomes. Gluconeogenesis is a synthesis pathway of glucose from noncarbohydrate precursors. It is essentially a reversal of glycolysis with minor variations of alternative paths.

## Glycolysis (Embden-Meyerhof pathway), glucose => pyruvate (module M00001, complete in this genome)
1. alpha-D-Glucose => alpha-D-Glucose 6-phosphate. ATP + alpha-D-Glucose <=> ADP + alpha-D-Glucose 6-phosphate (R01786, EC 2.7.1.1, 2.7.1.2). Catalysed by hexokinase: HK2 (129501364), HK3 (129509465), HK1 (129509549), HKDC1 (129509769), 129518136; glucokinase: GCK (129515614). Alternatively: alpha-D-Glucose + ADP <=> alpha-D-Glucose 6-phosphate + AMP (R09085, EC 2.7.1.147). Catalysed by ADP-dependent glucokinase: ADPGK (129506454).
2. alpha-D-Glucose 6-phosphate <=> D-Fructose 6-phosphate (R13199, EC 5.3.1.9). Catalysed by glucose-6-phosphate isomerase: GPI (129499892), 129505241.
3. D-Fructose 6-phosphate => D-Fructose 1,6-bisphosphate. ATP + D-Fructose 6-phosphate <=> ADP + D-Fructose 1,6-bisphosphate (R00756, EC 2.7.1.11). Catalysed by 6-phosphofructokinase 1: 129498336, PFKL (129502146), PFKM (129505662), PFKP (129513628).
4. D-Fructose 1,6-bisphosphate <=> Glycerone phosphate + D-Glyceraldehyde 3-phosphate (R01068, EC 4.1.2.13). Catalysed by fructose-bisphosphate aldolase, class I: ALDOB (129494494), ALDOC (129514613), ALDOA (129520206), 129521672.
5. Glycerone phosphate <=> D-Glyceraldehyde 3-phosphate. D-Glyceraldehyde 3-phosphate <=> Glycerone phosphate (R01015, EC 5.3.1.1). Catalysed by triosephosphate isomerase (TIM): TPI1 (129503498).
6. D-Glyceraldehyde 3-phosphate <=> 3-Phospho-D-glyceroyl phosphate. D-Glyceraldehyde 3-phosphate + Orthophosphate + NAD+ <=> 3-Phospho-D-glyceroyl phosphate + NADH + H+ (R01061, EC 1.2.1.12). Catalysed by glyceraldehyde 3-phosphate dehydrogenase (phosphorylating): 129494615, 129495042, 129496872, 129498132, 129499655, 129501830, GAPDH (129503452), 129504080, 129505343, 129507039, 129508656, 129508850, 129508972, 129509369, 129510449, 129512869, 129516330, 129518115, 129522138, 129522686; glyceraldehyde-3-phosphate dehydrogenase (phosphorylating), spermatogenic: GAPDHS (129500584).
7. 3-Phospho-D-glyceroyl phosphate <=> 3-Phospho-D-glycerate. ATP + 3-Phospho-D-glycerate <=> ADP + 3-Phospho-D-glyceroyl phosphate (R01512, EC 2.7.2.3). Catalysed by phosphoglycerate kinase: PGK2 (129513130), PGK1 (129517769), 129521832.
8. 3-Phospho-D-glycerate <=> 2-Phospho-D-glycerate. 2-Phospho-D-glycerate <=> 3-Phospho-D-glycerate (R01518, EC 5.4.2.11). Catalysed by 2,3-bisphosphoglycerate-dependent phosphoglycerate mutase: PGAM2 (129515966), PGAM1 (129523329); bisphosphoglycerate/phosphoglycerate mutase: BPGM (129516217).
9. 2-Phospho-D-glycerate <=> Phosphoenolpyruvate. 2-Phospho-D-glycerate <=> Phosphoenolpyruvate + H2O (R00658, EC 4.2.1.11). Catalysed by enolase 1/2/3: ENO1 (129497519), ENO3 (129497939), 129500414, ENO2 (129503506), 129509065, 129513771, 129517823; enolase 4: ENO4 (129493834).
10. Phosphoenolpyruvate => Pyruvate. ATP + Pyruvate <=> ADP + Phosphoenolpyruvate (R00200, EC 2.7.1.40). Catalysed by pyruvate kinase: PKM (129506262), 129512623; pyruvate kinase isozymes R/L: PKLR (129509043).

## Gluconeogenesis, oxaloacetate => fructose-6P (module M00003, complete in this genome)
1. Oxaloacetate => Phosphoenolpyruvate. GTP + Oxaloacetate <=> GDP + Phosphoenolpyruvate + CO2 (R00431, EC 4.1.1.32). Catalysed by phosphoenolpyruvate carboxykinase (GTP): PCK1 (129498386), PCK2 (129499544). Alternatively: ITP + Oxaloacetate <=> IDP + Phosphoenolpyruvate + CO2 (R00726, EC 4.1.1.32). Catalysed by phosphoenolpyruvate carboxykinase (GTP): PCK1, PCK2.
2. Phosphoenolpyruvate <=> 2-Phospho-D-glycerate. Reaction R00658 (ENO1, ENO3, 129500414, ENO2, 129509065, 129513771, 129517823, ENO4), as in step 9 of module M00001.
3. 2-Phospho-D-glycerate <=> 3-Phospho-D-glycerate. Reaction R01518 (PGAM2, PGAM1, BPGM), as in step 8 of module M00001.
4. 3-Phospho-D-glycerate <=> 3-Phospho-D-glyceroyl phosphate. Reaction R01512 (PGK2, PGK1, 129521832), as in step 7 of module M00001.
5. 3-Phospho-D-glyceroyl phosphate <=> D-Glyceraldehyde 3-phosphate. Reaction R01061 (129494615, 129495042, 129496872, 129498132, 129499655, 129501830, GAPDH, 129504080, 129505343, 129507039, 129508656, 129508850, 129508972, 129509369, 129510449, 129512869, 129516330, 129518115, 129522138, 129522686, GAPDHS), as in step 6 of module M00001.
6. D-Glyceraldehyde 3-phosphate <=> Glycerone phosphate. Reaction R01015 (TPI1), as in step 5 of module M00001.
7. Glycerone phosphate + D-Glyceraldehyde 3-phosphate <=> D-Fructose 1,6-bisphosphate. Reaction R01068 (ALDOB, ALDOC, ALDOA, 129521672), as in step 4 of module M00001.
8. D-Fructose 1,6-bisphosphate => D-Fructose 6-phosphate. D-Fructose 1,6-bisphosphate + H2O <=> D-Fructose 6-phosphate + Orthophosphate (R00762, EC 3.1.3.11). Catalysed by fructose-1,6-bisphosphatase I: FBP2 (129499641), FBP1 (129500632).

## Pyruvate oxidation, pyruvate => acetyl-CoA (module M00307, complete in this genome)
1. Pyruvate + Thiamin diphosphate => 2-(alpha-Hydroxyethyl)thiamine diphosphate. Pyruvate + Thiamin diphosphate <=> 2-(alpha-Hydroxyethyl)thiamine diphosphate + CO2 (R00014, EC 1.2.4.1). Catalysed by pyruvate dehydrogenase E1 component subunit alpha: PDHA2 (129501948), PDHA1 (129517649); pyruvate dehydrogenase E1 component subunit beta: PDHB (129522554).
2. 2-(alpha-Hydroxyethyl)thiamine diphosphate + Enzyme N6-(lipoyl)lysine <=> [Dihydrolipoyllysine-residue acetyltransferase] S-acetyldihydrolipoyllysine + Thiamin diphosphate (R03270, EC 1.2.4.1). Catalysed by pyruvate dehydrogenase E1 component subunit alpha: PDHA2, PDHA1; pyruvate dehydrogenase E1 component subunit beta: PDHB.
3. [Dihydrolipoyllysine-residue acetyltransferase] S-acetyldihydrolipoyllysine <=> Acetyl-CoA + Enzyme N6-(dihydrolipoyl)lysine. Acetyl-CoA + Enzyme N6-(dihydrolipoyl)lysine <=> CoA + [Dihydrolipoyllysine-residue acetyltransferase] S-acetyldihydrolipoyllysine (R02569, EC 2.3.1.12). Catalysed by pyruvate dehydrogenase E2 component (dihydrolipoyllysine-residue acetyltransferase): DLAT (129497691).
* Alternative to steps 1-3: Pyruvate => Acetyl-CoA. Pyruvate + CoA + NAD+ <=> Acetyl-CoA + CO2 + NADH + H+ (R00209, EC 1.2.1.104). Catalysed by pyruvate dehydrogenase E1 component subunit alpha: PDHA2, PDHA1; pyruvate dehydrogenase E1 component subunit beta: PDHB; dihydrolipoyl dehydrogenase: DLD (129494364); pyruvate dehydrogenase E2 component (dihydrolipoyllysine-residue acetyltransferase): DLAT.
4. Enzyme N6-(dihydrolipoyl)lysine <=> Enzyme N6-(lipoyl)lysine. Enzyme N6-(dihydrolipoyl)lysine + NAD+ <=> Enzyme N6-(lipoyl)lysine + NADH + H+ (R07618, EC 1.8.1.4). Catalysed by dihydrolipoyl dehydrogenase: DLD.

## Further reactions
* alpha-D-Glucose <=> beta-D-Glucose (R01602, EC 5.1.3.3). Catalysed by aldose 1-epimerase: GALM (129510896).
* beta-D-Glucose => beta-D-Glucose 6-phosphate. ATP + beta-D-Glucose <=> ADP + beta-D-Glucose 6-phosphate (R01600, EC 2.7.1.1, 2.7.1.2). Catalysed by hexokinase: HK2, HK3, HK1, HKDC1, 129518136; glucokinase: GCK.
* beta-D-Glucose <=> beta-D-Glucose 6-phosphate. beta-D-Glucose + ADP <=> beta-D-Glucose 6-phosphate + AMP (R09086, EC 2.7.1.147). Catalysed by ADP-dependent glucokinase: ADPGK.
* alpha-D-Glucose 6-phosphate => alpha-D-Glucose. alpha-D-Glucose 6-phosphate + H2O <=> alpha-D-Glucose + Orthophosphate (R01788, EC 3.1.3.9). Catalysed by glucose-6-phosphatase: G6PC1 (129493800), G6PC2 (129498322), G6PC3 (129504283).
* alpha-D-Glucose 6-phosphate <=> beta-D-Glucose 6-phosphate (R02739, EC 5.3.1.9). Catalysed by glucose-6-phosphate isomerase: GPI, 129505241.
* alpha-D-Glucose 6-phosphate <=> beta-D-Fructose 6-phosphate (R02740, EC 5.3.1.9). Catalysed by glucose-6-phosphate isomerase: GPI, 129505241.
* 3-Phospho-D-glyceroyl phosphate <=> 2,3-Bisphospho-D-glycerate (R01662, EC 5.4.2.4). Catalysed by bisphosphoglycerate/phosphoglycerate mutase: BPGM.
* 2,3-Bisphospho-D-glycerate <=> 3-Phospho-D-glycerate. 2,3-Bisphospho-D-glycerate + Protein histidine <=> 3-Phospho-D-glycerate + Protein N(tau)-phospho-L-histidine (R01516, EC 5.4.2.11). Catalysed by bisphosphoglycerate/phosphoglycerate mutase: BPGM.
* 2,3-Bisphospho-D-glycerate => 2-Phospho-D-glycerate. 2,3-Bisphospho-D-glycerate + H2O <=> 2-Phospho-D-glycerate + Orthophosphate (R09532, EC 3.1.3.80). Catalysed by multiple inositol-polyphosphate phosphatase / 2,3-bisphosphoglycerate 3-phosphatase: MINPP1 (129508219).
* Acetate => Acetyl-CoA. ATP + Acetate + CoA <=> AMP + Diphosphate + Acetyl-CoA (R00235, EC 6.2.1.1). Catalysed by acetyl-CoA synthetase: ACSS1 (129507237), ACSS2 (129521880).
* Acetaldehyde <=> Acetate. Acetaldehyde + NAD+ + H2O <=> Acetate + NADH + H+ (R00710, EC 1.2.1.3). Catalysed by aldehyde dehydrogenase (NAD+): ALDH1B1 (129494676), ALDH3A2 (129496766), ALDH16A1 (129500681), ALDH2 (129508360); aldehyde dehydrogenase family 9 member A1: ALDH9A1 (129515354); aldehyde dehydrogenase family 7 member A1: ALDH7A1 (129495124).
* Acetaldehyde <=> Acetate. Acetaldehyde + NADP+ + H2O <=> Acetate + NADPH + H+ (R00711, EC 1.2.1.5). Catalysed by aldehyde dehydrogenase (NAD(P)+): ALDH3A1 (129496767), 129502882, ALDH3B1 (129503219).
* (S)-Lactate <=> Pyruvate. (S)-Lactate + NAD+ <=> Pyruvate + NADH + H+ (R00703, EC 1.1.1.27). Catalysed by L-lactate dehydrogenase: 129495708, 129495714, 129497391, 129500253, 129503422, 129504967, 129505078, 129505360, LDHB (129505617), 129506650, 129507858, 129509271, 129516171, 129516545, 129516565, 129516568.
* Ethanol <=> Acetaldehyde. Ethanol + NADP+ <=> Acetaldehyde + NADPH + H+ (R00746, EC 1.1.1.2). Catalysed by alcohol dehydrogenase (NADP+): AKR1A1 (129520567).
* Ethanol <=> Acetaldehyde. Ethanol + NAD+ <=> Acetaldehyde + NADH + H+ (R00754, EC 1.1.1.1). Catalysed by S-(hydroxymethyl)glutathione dehydrogenase / alcohol dehydrogenase: 129501406, 129501965, 129507961; alcohol dehydrogenase 1/7: 129501959; alcohol dehydrogenase 4: 129501966.
* D-Glucose 1-phosphate <=> alpha-D-Glucose 6-phosphate (R00959, EC 5.4.2.2). Catalysed by phosphoglucomutase: PGM1 (129497163); phosphoglucomutase / phosphopentomutase: PGM2 (129510178).

## Compounds on the reference map, across all species
Pyruvate; Acetyl-CoA; D-Glucose; Acetate; Oxaloacetate; Thiamin diphosphate; Phosphoenolpyruvate; Acetaldehyde; D-Fructose 6-phosphate; D-Glucose 1-phosphate; Glycerone phosphate; D-Glyceraldehyde 3-phosphate; (S)-Lactate; 3-Phospho-D-glycerate; beta-D-Glucose; 3-Phospho-D-glyceroyl phosphate; alpha-D-Glucose; D-Fructose 1,6-bisphosphate; Ethanol; 2-Phospho-D-glycerate; alpha-D-Glucose 6-phosphate; 2,3-Bisphospho-D-glycerate; beta-D-Glucose 6-phosphate; Salicin; 2-(alpha-Hydroxyethyl)thiamine diphosphate; Arbutin; Arbutin 6-phosphate; Salicin 6-phosphate; Enzyme N6-(lipoyl)lysine; Enzyme N6-(dihydrolipoyl)lysine; [Dihydrolipoyllysine-residue acetyltransferase] S-acetyldihydrolipoyllysine

## Modules complete in this genome
* Glycolysis, core module involving three-carbon compounds (M00002)
* Gluconeogenesis, oxaloacetate => fructose-6P (M00003)
* Glycolysis (Embden-Meyerhof pathway), glucose => pyruvate (M00001)
* Pyruvate oxidation, pyruvate => acetyl-CoA (M00307)

## Related pathways
* Citrate cycle (TCA cycle); Pentose phosphate pathway; Starch and sucrose metabolism; Pyruvate metabolism; Propanoate metabolism
